# Sulfur relay system - Luteimonas granuli
KEGG pathway lug04122
Organism: Luteimonas granuli (Prokaryotes > Bacteria > other Gammaproteobacteria > Luteimonas)
Derived from the reference map by orthology, which does not show that the pathway is active here.
Only part of this genome's gene assignments is listed here.
Class: Genetic Information Processing > Folding, sorting and degradation

Ubiquitin and ubiquitin-like proteins (Ubls) are signalling messengers that control many cellular functions, such as cell proliferation, apoptosis, and DNA repair. It is suggested that Ub-protein modification evolved from prokaryotic sulfurtransfer systems. Molybdenum cofactor (Moco) and thiamin are sulfur-containing cofactors whose biosynthesis includes a key sulfur transfer step that uses unique sulfur carrier proteins, MoaD and ThiS. Ubiquitin, MoaD, and ThiS are all structurally related proteins whose C-termini are activated through adenylation by homologous E1-like enzymes. s2T biosynthesis may share similar chemistry with Moco and thiamin synthesis. In Saccharomyces cerevisiae, Urm1 and Uba4 function as part of a ubl protein conjugation system, though they have sequence homology to bacterial sulfur-transfer enzymes and the ability to function in sulfur transfer.

[Genes]
* mnmA (FPZ22_00565): tRNA 2-thiouridine(34) synthase MnmA [K00566; EC 2.8.1.13]
* thiS (FPZ22_04815): sulfur carrier protein [K03154]
* moaA (FPZ22_02870): GTP 3',8-cyclase [K03639; EC 4.1.99.22]
* moeB (FPZ22_01215): sulfur-carrier protein adenylyltransferase/sulfurtransferase [K21147; EC 2.7.7.80, 2.7.7.-, 2.8.1.11, 2.8.1.-]
